Peptidoglycan biosynthesis in Fusobacterium equinum

Class: Cell wall biogenesis. Proteins placed by automatic annotation (unreviewed entries).

Member: D-alanine--D-alanine ligase (EC 6.3.2.4). Genes: ddl (HMPREF3206_00636, A0A133NH88)
  2 D-alanine + ATP = D-alanyl-D-alanine + ADP + phosphate + H(+) [RHEA:11224]
Member: UDP-N-acetylmuramate dehydrogenase (EC 1.3.1.98). Genes: murB (HMPREF3206_00635, A0A133NH72)
  UDP-N-acetyl-alpha-D-muramate + NADP(+) = UDP-N-acetyl-3-O-(1-carboxyvinyl)-alpha-D-glucosamine + NADPH + H(+) [RHEA:12248]
Member: glutamate racemase (EC 5.1.1.3). Genes: murI (HMPREF3206_00485, A0A133NIN6)
  L-glutamate = D-glutamate [RHEA:12813]
Member: UDP-N-acetylmuramoyl-L-alanine--D-glutamate ligase (EC 6.3.2.9). Genes: murD (HMPREF3206_00632, A0A133NH69)
  UDP-N-acetyl-alpha-D-muramoyl-L-alanine + D-glutamate + ATP = UDP-N-acetyl-alpha-D-muramoyl-L-alanyl-D-glutamate + ADP + phosphate + H(+) [RHEA:16429]
Member: UDP-N-acetylglucosamine 1-carboxyvinyltransferase (EC 2.5.1.7). Genes: murA (HMPREF3206_00625, A0A133NH68)
  phosphoenolpyruvate + UDP-N-acetyl-alpha-D-glucosamine = UDP-N-acetyl-3-O-(1-carboxyvinyl)-alpha-D-glucosamine + phosphate [RHEA:18681]
Member: UDP-N-acetylmuramate--L-alanine ligase (EC 6.3.2.8). Genes: murC (HMPREF3206_00634, A0A133NH73)
  UDP-N-acetyl-alpha-D-muramate + L-alanine + ATP = UDP-N-acetyl-alpha-D-muramoyl-L-alanine + ADP + phosphate + H(+) [RHEA:23372]
Member: UDP-N-acetylmuramoyl-L-alanyl-D-glutamate--2,6-diaminopimelate ligase (EC 6.3.2.13). Genes: murE (HMPREF3206_00732, A0A133NGH6)
  UDP-N-acetyl-alpha-D-muramoyl-L-alanyl-D-glutamate + meso-2,6-diaminopimelate + ATP = UDP-N-acetyl-alpha-D-muramoyl-L-alanyl-gamma-D-glutamyl-meso-2,6-diaminopimelate + ADP + phosphate + H(+) [RHEA:23676]
Member: peptidoglycan glycosyltransferase (EC 2.4.99.28). Genes: rodA (HMPREF3206_01810, A0A133N7E3)
  [GlcNAc-(1->4)-Mur2Ac(oyl-L-Ala-gamma-D-Glu-L-Lys-D-Ala-D-Ala)](n)-di-trans,octa-cis-undecaprenyl diphosphate + beta-D-GlcNAc-(1->4)-Mur2Ac(oyl-L-Ala-gamma-D-Glu-L-Lys-D-Ala-D-Ala)-di-trans,octa-cis-undecaprenyl diphosphate = [GlcNAc-(1->4)-Mur2Ac(oyl-L-Ala-gamma-D-Glu-L-Lys-D-Ala-D-Ala)](n+1)-di-trans,octa-cis-undecaprenyl diphosphate + di-trans,octa-cis-undecaprenyl diphosphate + H(+) [RHEA:23708]
Member: UDP-N-acetylmuramoyl-tripeptide--D-alanyl-D-alanine ligase (EC 6.3.2.10). Genes: murF (HMPREF3206_00630, A0A133NH71)
  D-alanyl-D-alanine + UDP-N-acetyl-alpha-D-muramoyl-L-alanyl-gamma-D-glutamyl-meso-2,6-diaminopimelate + ATP = UDP-N-acetyl-alpha-D-muramoyl-L-alanyl-gamma-D-glutamyl-meso-2,6-diaminopimeloyl-D-alanyl-D-alanine + ADP + phosphate + H(+) [RHEA:28374]
Member: phospho-N-acetylmuramoyl-pentapeptide-transferase (EC 2.7.8.13). Genes: mraY (HMPREF3206_00631, A0A133NH70)
  UDP-N-acetyl-alpha-D-muramoyl-L-alanyl-gamma-D-glutamyl-meso-2,6-diaminopimeloyl-D-alanyl-D-alanine + di-trans,octa-cis-undecaprenyl phosphate = di-trans,octa-cis-undecaprenyl diphospho-N-acetyl-alpha-D-muramoyl-L-alanyl-D-glutamyl-meso-2,6-diaminopimeloyl-D-alanyl-D-alanine + UMP [RHEA:28386]
Member: undecaprenyldiphospho-muramoylpentapeptide beta-N-acetylglucosaminyltransferase (EC 2.4.1.227). Genes: murG (HMPREF3206_00633, A0A133NHD1)
  di-trans,octa-cis-undecaprenyl diphospho-N-acetyl-alpha-D-muramoyl-L-alanyl-D-glutamyl-meso-2,6-diaminopimeloyl-D-alanyl-D-alanine + UDP-N-acetyl-alpha-D-glucosamine = di-trans,octa-cis-undecaprenyl diphospho-[N-acetyl-alpha-D-glucosaminyl-(1->4)]-N-acetyl-alpha-D-muramoyl-L-alanyl-D-glutamyl-meso-2,6-diaminopimeloyl-D-alanyl-D-alanine + UDP + H(+) [RHEA:31227]
Other members. Genes: murJ (HMPREF3206_00329, A0A133NJW8), HMPREF3206_00092 (A0A133NKW2)
